Aminoacyl-tRNA biosynthesis - Candidatus Arsenophonus lipoptenae
KEGG pathway asy00970
Organism: Candidatus Arsenophonus lipoptenae (Prokaryotes > Bacteria > Enterobacteria > Arsenophonus)
Projected from a reference pathway through KEGG orthologs, so not all of it need apply to this organism.
Only part of this genome's gene assignments is listed here.
Class: Genetic Information Processing > Translation

[Reactions]
- L-Tyrosine => L-Tyrosyl-tRNA(Tyr). ATP + L-Tyrosine + tRNA(Tyr) <=> AMP + Diphosphate + L-Tyrosyl-tRNA(Tyr) (R02918, EC 6.1.1.1). Catalysed by tyrosyl-tRNA synthetase: tyrS (AUT07_00038).
- L-Alanine => L-Alanyl-tRNA. ATP + L-Alanine + tRNA(Ala) <=> AMP + Diphosphate + L-Alanyl-tRNA (R03038, EC 6.1.1.7). Catalysed by alanyl-tRNA synthetase: alaS (AUT07_00375).
- L-Arginine => L-Arginyl-tRNA(Arg). ATP + L-Arginine + tRNA(Arg) <=> AMP + Diphosphate + L-Arginyl-tRNA(Arg) (R03646, EC 6.1.1.19). Catalysed by arginyl-tRNA synthetase: argS (AUT07_00650).
- L-Asparagine => L-Asparaginyl-tRNA(Asn). ATP + L-Asparagine + tRNA(Asn) <=> AMP + Diphosphate + L-Asparaginyl-tRNA(Asn) (R03648, EC 6.1.1.22). Catalysed by asparaginyl-tRNA synthetase: asnS (AUT07_00559).
- L-Cysteine => L-Cysteinyl-tRNA(Cys). ATP + L-Cysteine + tRNA(Cys) <=> AMP + Diphosphate + L-Cysteinyl-tRNA(Cys) (R03650, EC 6.1.1.16). Catalysed by cysteinyl-tRNA synthetase: cysS (AUT07_00366).
- L-Glutamine => Glutaminyl-tRNA. ATP + L-Glutamine + tRNA(Gln) <=> AMP + Diphosphate + Glutaminyl-tRNA (R03652, EC 6.1.1.18). Catalysed by glutaminyl-tRNA synthetase: glnS (AUT07_00462).
- Glycine => Glycyl-tRNA(Gly). ATP + Glycine + tRNA(Gly) <=> AMP + Diphosphate + Glycyl-tRNA(Gly) (R03654, EC 6.1.1.14). Catalysed by glycyl-tRNA synthetase alpha chain: glyQ (AUT07_00199); glycyl-tRNA synthetase beta chain: glyS (AUT07_00198).
- L-Histidine => L-Histidyl-tRNA(His). ATP + L-Histidine + tRNA(His) <=> AMP + Diphosphate + L-Histidyl-tRNA(His) (R03655, EC 6.1.1.21). Catalysed by histidyl-tRNA synthetase: hisS (AUT07_00113).
- L-Isoleucine => L-Isoleucyl-tRNA(Ile). ATP + L-Isoleucine + tRNA(Ile) <=> AMP + Diphosphate + L-Isoleucyl-tRNA(Ile) (R03656, EC 6.1.1.5). Catalysed by isoleucyl-tRNA synthetase: ileS (AUT07_00265).
- L-Leucine => L-Leucyl-tRNA. ATP + L-Leucine + tRNA(Leu) <=> AMP + Diphosphate + L-Leucyl-tRNA (R03657, EC 6.1.1.4). Catalysed by leucyl-tRNA synthetase: leuS (AUT07_00591).
- L-Lysine => L-Lysyl-tRNA. ATP + L-Lysine + tRNA(Lys) <=> AMP + Diphosphate + L-Lysyl-tRNA (R03658, EC 6.1.1.6). Catalysed by lysyl-tRNA synthetase, class II: lysS (AUT07_00104).
- L-Methionine => L-Methionyl-tRNA. ATP + L-Methionine + tRNA(Met) <=> AMP + Diphosphate + L-Methionyl-tRNA (R03659, EC 6.1.1.10). Catalysed by methionyl-tRNA synthetase: metG (AUT07_00303).
- L-Methionyl-tRNA + 10-Formyltetrahydrofolate <=> Tetrahydrofolate + N-Formylmethionyl-tRNA (R03940, EC 2.1.2.9). Catalysed by methionyl-tRNA formyltransferase: fmt (AUT07_00475).
- L-Phenylalanine => L-Phenylalanyl-tRNA(Phe). ATP + L-Phenylalanine + tRNA(Phe) <=> AMP + Diphosphate + L-Phenylalanyl-tRNA(Phe) (R03660, EC 6.1.1.20). Catalysed by phenylalanyl-tRNA synthetase alpha chain: pheS (AUT07_00256); phenylalanyl-tRNA synthetase beta chain: pheT (AUT07_00257).
- L-Proline => L-Prolyl-tRNA(Pro). ATP + L-Proline + tRNA(Pro) <=> AMP + Diphosphate + L-Prolyl-tRNA(Pro) (R03661, EC 6.1.1.15). Catalysed by prolyl-tRNA synthetase: proS (AUT07_00386).
- L-Serine => L-Seryl-tRNA(Ser). ATP + L-Serine + tRNA(Ser) <=> AMP + Diphosphate + L-Seryl-tRNA(Ser) (R03662, EC 6.1.1.11). Catalysed by seryl-tRNA synthetase: serS (AUT07_00656).
- L-Threonine => L-Threonyl-tRNA(Thr). ATP + L-Threonine + tRNA(Thr) <=> AMP + Diphosphate + L-Threonyl-tRNA(Thr) (R03663, EC 6.1.1.3). Catalysed by threonyl-tRNA synthetase: thrS (AUT07_00252).
- L-Tryptophan => L-Tryptophanyl-tRNA(Trp). ATP + L-Tryptophan + tRNA(Trp) <=> AMP + Diphosphate + L-Tryptophanyl-tRNA(Trp) (R03664, EC 6.1.1.2). Catalysed by tryptophanyl-tRNA synthetase: trpS (AUT07_00299).
- L-Valine => L-Valyl-tRNA(Val). ATP + L-Valine + tRNA(Val) <=> AMP + Diphosphate + L-Valyl-tRNA(Val) (R03665, EC 6.1.1.9). Catalysed by valyl-tRNA synthetase: valS (AUT07_00635).
- L-Aspartate => L-Aspartyl-tRNA(Asp). tRNA(Asp) + L-Aspartate + ATP <=> L-Aspartyl-tRNA(Asp) + Diphosphate + AMP (R05577, EC 6.1.1.12). Catalysed by aspartyl-tRNA synthetase: aspS (AUT07_00653).
- L-Glutamate => L-Glutamyl-tRNA(Glu). tRNA(Glu) + L-Glutamate + ATP <=> L-Glutamyl-tRNA(Glu) + Diphosphate + AMP (R05578, EC 6.1.1.17). Catalysed by glutamyl-tRNA synthetase: gltX (AUT07_00031).
- L-Serine => L-Seryl-tRNA(Sec). ATP + L-Serine + tRNA(Sec) <=> AMP + Diphosphate + L-Seryl-tRNA(Sec) (R08218, EC 6.1.1.11). Catalysed by seryl-tRNA synthetase: serS.

[Other genes on the map]
- AUT07_00645: tRNA-Arg [K14219]
- AUT07_00501: tRNA-Asn [K14220]
- AUT07_00465: tRNA-Gln [K14223]
- AUT07_00662: tRNA-Phe [K14231]
- AUT07_00519: tRNA-Trp [K14235]
- AUT07_00361: tRNA-Tyr [K14236]
